Sphingolipid metabolism - Polaribacter haliotis
KEGG pathway phal00600
Organism: Polaribacter haliotis (Prokaryotes > Bacteria > Bacteroidota > Polaribacter)
The steps and any description are KEGG's general ones. This genome's genes are matched to them by orthology.
Class: Metabolism > Lipid metabolism

Reactions
* Digalactosylceramide => Galactosylceramide. Digalactosylceramide + H2O <=> Galactosylceramide + D-Galactose (R04019, EC 3.2.1.22). Catalysed by alpha-galactosidase: H9I45_13365.
* Glucosylceramide => N-Acylsphingosine. Glucosylceramide + H2O <=> D-Glucose + N-Acylsphingosine (R01498, EC 3.2.1.45). Catalysed by glucosylceramidase: H9I45_00110.
* Lactosylceramide => Glucosylceramide. Lactosylceramide + H2O <=> Glucosylceramide + D-Galactose (R03355, EC 3.2.1.23). Catalysed by beta-galactosidase: H9I45_00435, H9I45_05795, H9I45_13450, H9I45_14200.
* Gangliotriaosylceramide-II3 sulfate => Lactosylceramide sulfate. Gangliotriaosylceramide-II3 sulfate + H2O <=> Lactosylceramide sulfate + N-Acetyl-D-galactosamine (R12963, EC 3.2.1.52). Catalysed by hexosaminidase: H9I45_11005, H9I45_14205.
* Globoside => alpha-D-Galactosyl-(1->4)-beta-D-galactosyl-(1->4)-beta-D-glucosyl-(1<->1)-ceramide. alpha-D-Galactosyl-(1->4)-beta-D-galactosyl-(1->4)-beta-D-glucosyl-(1<->1)-ceramide + N-Acetyl-D-galactosamine <=> Globoside + H2O (R04184, EC 3.2.1.52). Catalysed by hexosaminidase: H9I45_11005, H9I45_14205.
* alpha-D-Galactosyl-(1->4)-beta-D-galactosyl-(1->4)-beta-D-glucosyl-(1<->1)-ceramide => Lactosylceramide. alpha-D-Galactosyl-(1->4)-beta-D-galactosyl-(1->4)-beta-D-glucosyl-(1<->1)-ceramide + H2O <=> D-Galactose + Lactosylceramide (R03618, EC 3.2.1.22). Catalysed by alpha-galactosidase: H9I45_13365.
* N-Acetyl-D-galactosaminyl-(N-acetylneuraminyl)-D-galactosyl-D-glucosylceramide => GM3. N-Acetyl-D-galactosaminyl-(N-acetylneuraminyl)-D-galactosyl-D-glucosylceramide + H2O <=> GM3 + N-Acetyl-D-galactosamine (R04586, EC 3.2.1.52). Catalysed by hexosaminidase: H9I45_11005, H9I45_14205.
* GA2 => Lactosylceramide. GA2 + H2O <=> Lactosylceramide + N-Acetyl-D-galactosamine (R03492, EC 3.2.1.52). Catalysed by hexosaminidase: H9I45_11005, H9I45_14205.
* D-Glucosylsphingosine => Sphingosine. D-Glucosylsphingosine + H2O <=> D-Glucose + Sphingosine (R13178, EC 3.2.1.45). Catalysed by glucosylceramidase: H9I45_00110.
